Organism: Spirodela polyrhiza
Source: MapMan bin assignment (MapMan store resource 545)

Methyltransferase (1):
spipo13g0012700

Reader (4):
spipo10g0020400 spipo9g0005900 spipo0g0078900 spipo0g0079000

MapMan bin: Chromatin organisation > post-translational histone modification > histone methylation > lysine methylation > histone H3K36 methylation
Identifier: 12.3.1.1.9
Parent bin: Chromatin organisation > post-translational histone modification > histone methylation > lysine methylation
Child terms with annotated genes: Chromatin organisation > post-translational histone modification > histone methylation > lysine methylation > histone H3K36 methylation > histone H3K36 methyltransferase (SDG8) (1); Chromatin organisation > post-translational histone modification > histone methylation > lysine methylation > histone H3K36 methylation > histone H3K36 methylation reader (EML) (4)
